sphingolipid biosynthesis (plants)

Organism: Vitis vinifera
Source: GrapeCyc enzyme list, placed on PMN pathways by enzyme name (computationally predicted pathway/genome database)

Identifier: PWY-5129
Synonyms: ceramide biosynthesis (plants)
Pathway class: Sphingolipid Biosynthesis
Evidence in the reference record: computational

Summary (from the reference record of this pathway):
General Background Sphingolipids are ubiquitous components of eukaryotic cells. They are composed of a long-chain base (amino alcohol), an amide linked fatty acyl chain, and a polar head. The predominant long-chain bases in plants are C18 amino alcohols, with sphinganine, 4-hydroxysphinganine, and 4-hydroxy-8-sphingenine being the prevalent long-chain bases. Whilst, the prevalent long-chain bases of many mammalian sphingolipids, sphingosine (4-sphingenine), is found only in trace amounts in plants. The predominant fatty acyl chains in plants are alpha-hydroxy fatty acids, with saturated C22 to C26 hydroxy fatty acyl chains, especially 2-hydroxylignoceric acid, are the most common ones. Ceramide (without a polar head group), glucosylceramide, and derivatives of inositolphosphorylceramide are the predominant plant sphingolipids. Sphingomyelin, which has phosphocholine as the polar head group and is the major phosphosphingolipid in animals, has not been detected in plants. On the other hand, yeast contains exclusively inositolphosphorylceramides. Species- and tissue-specific diversity of the long-chain base and fatty acyl chain exists in plant glucosylceramides. In general, seed glucosylceramides are enriched with dihydroxy long-chain bases and C16 to C20 saturated hydroxy fatty acids. In contrast, leaves are enriched with trihydroxy long-chain bases and very long-chain (C20 to C26) saturated and monoenoic hydroxy fatty acids. Monoenoic hydroxyl fatty acids are predominantly found in glucosylceramides from cold hardy crops and Arabidopsis. It is estimated that sphingolipids account for up to 10% of total lipids in plants. Glucosylceramide is the major sphingolipid. It is a significant lipid component of the plant cell plasma and tonoplast. While our knowledge of sphingolipid functions are mainly learned from studies in mammals and yeast, plant sphingolipids are thought to serve as membrane structural components and signal molecules. About This Pathway Two mechanisms were shown for ceramide formation via condensation of a fatty acyl group with the amino group of a long chain base. One utilizes acyl-CoAs and is catalyzed by sphinganine N-acyltransferase, the other uses free fatty acids by ceramide synthase. The sphinganine N-acyltransferase route is most likely the major route in plants. The relative activity of sphinganine N-acyltransferase using acyl-CoA of varying chain length from 16 to 24 carbons parallel the distribution of fatty acyl chains in glucosylceramides from different plant sources. It suggests that sphinganine N-acyltransferase plays a key role in determining the respective acyl chain composition of naturally occurring plant glucosylceramides. Although hydroxylation of the long chain base can occur with free sphinganine, hydroxylation and desaturation of long chain bases, as well as alpha-hydroxylation of fatty acyl chains, occur primarily after the formation of ceramides.

Reactions in order:
1. H+ + L-serine + palmitoyl-CoA => CO2 + 3-dehydrosphinganine + coenzyme A (EC 2.3.1.50; SERINE-C-PALMITOYLTRANSFERASE-RXN)
   enzyme: serine palmitoyltransferase, encoded by Vitvi07g02043, Vitvi15g04216, Vitvi14g01481, Vitvi17g00051
2. 3-dehydrosphinganine + NADPH + H+ => sphinganine + NADP+ (EC 1.1.1.102; 3-DEHYDROSPHINGANINE-REDUCTASE-RXN)
   enzyme: 3-ketodihydrosphingosine reductase, encoded by Vitvi05g01878
   enzyme: 3-dehydrosphinganine reductase, encoded by Vitvi07g01342
3. sphinganine + an acyl-CoA => a dihydroceramide + coenzyme A + H+ (EC 2.3.1.24; RXN-7792)
   no enzyme is linked to this step in the database
4. a dihydroceramide + a sterol 3-glucoside => a β-D-glucosyl-N-acylsphinganine + a sterol (EC 2.4.1; RXN-7801)
   no enzyme is linked to this step in the database
5. UDP-α-D-glucose + a dihydroceramide => a β-D-glucosyl-N-acylsphinganine + UDP + H+ (EC 2.4.1.80; RXN-7793)
   enzyme: Ceramide glucosyltransferase, encoded by Vitvi11g00266
   follows step 3
6. a β-D-glucosyl-N-acylsphinganine + dioxygen + 2 ferrocytochrome b5 + 2 H+ => a β-D-glucosyl-N-acylsphingosine + 2 ferricytochrome b5 + 2 H2O (EC 1.14.19.17; RXN-11341)
   no enzyme is linked to this step in the database
   follows step 4
7. a dihydroceramide + dioxygen + 2 ferrocytochrome b5 + 2 H+ => a (C18)-phytoceramide + H2O + 2 ferricytochrome b5 (EC 1.14.18.5; RXN-14250)
   enzyme: sphingolipid 4-monooxygenase, encoded by Vitvi01g00993, Vitvi18g01522
   follows step 3
8. a (C18)-phytoceramide + dioxygen + 2 ferrocytochrome b5 + 2 H+ => an (8E)-4-hydroxysphing-8-enine ceramide + 2 ferricytochrome b5 + 2 H2O (EC 1.14.19.29; RXN-7798)
   enzyme: ceramide II desaturase, encoded by Vitvi04g00103, Vitvi01g00808
9. a dihydroceramide + ATP => a dihydroceramide 1-phosphate + ADP + H+ (EC 2.7.1.138; RXN-7799)
   enzyme: Ceramide kinase, encoded by Vitvi16g00463
   follows step 3
10. a dihydroceramide + dioxygen + 2 ferrocytochrome b5 + 2 H+ => a (2'R)-2'-hydroxydihydroceramide + 2 ferricytochrome b5 + H2O (EC 1.14.18.7; RXN-7796)
   no enzyme is linked to this step in the database
   follows step 3
11. a 1-phosphatidyl-1D-myo-inositol + a dihydroceramide => an inositol phosphodihydroceramide + a 1,2-diacyl-sn-glycerol (EC 2.7.1; RXN-7795)
   enzyme: inositolphosphorylceramide synthase, encoded by Vitvi08g01295, Vitvi06g00564
   follows step 3
12. sphinganine + ATP => H+ + sphinganine 1-phosphate + ADP (EC 2.7.1.91; SPHINGANINE-KINASE-RXN)
   enzyme: sphinganine kinase, encoded by Vitvi07g04472, Vitvi10g00383
   follows step 2
13. sphinganine + dioxygen + 2 ferrocytochrome b5 + 2 H+ => phytosphingosine + H2O + 2 ferricytochrome b5 (EC 1.14.18.5; RXN3O-1380)
   no enzyme is linked to this step in the database
   follows step 2

Genes (16): Vitvi07g02043, Vitvi15g04216, Vitvi14g01481, Vitvi17g00051, Vitvi05g01878, Vitvi07g01342, Vitvi11g00266, Vitvi01g00993, Vitvi18g01522, Vitvi04g00103, Vitvi01g00808, Vitvi16g00463, Vitvi08g01295, Vitvi06g00564, Vitvi07g04472, Vitvi10g00383
